One subsystem of EMBL GEMs Alicyclobacillus mali NBRC 102425, a genome-scale metabolic model of Alicyclobacillus mali NBRC 102425: 22 reactions and 19 genes.
The model file names no subsystems; reactions are grouped by the subsystem or pathway that their identifiers have in BiGG, VMH, KEGG or MetaCyc, so a group may be only a fragment of its pathway.

- L-Aspartate + GTP + IMP -> N6-(1,2-Dicarboxyethyl)-AMP + GDP + 2 H+ + Phosphate in the cytosol. Adenylosuccinate synthase (EC 6.3.4.4), encoded by WP_067845496.1.
- N6-(1,2-Dicarboxyethyl)-AMP <-> AMP + Fumarate in the cytosol. Adenylsuccinate lyase (EC 4.3.2.2), encoded by WP_067851544.1.
- (S)-2-[5-Amino-1-(5-phospho-D-ribosyl)imidazole-4-carboxamido]succinate <-> 5-Amino-1-(5-Phospho-D-ribosyl)imidazole-4-carboxamide + Fumarate in the cytosol. Adenylosuccinate lyase (EC 4.3.2.2), encoded by WP_067851544.1.
- 10-Formyltetrahydrofolate + 5-Amino-1-(5-Phospho-D-ribosyl)imidazole-4-carboxamide <-> 5-Formamido-1-(5-phospho-D-ribosyl)imidazole-4-carboxamide + 5,6,7,8-Tetrahydrofolate in the cytosol. Phosphoribosylaminoimidazolecarboxamide formyltransferase (EC 2.1.2.3), encoded by WP_067851556.1.
- 10-Formyltetrahydrofolate + N1-(5-Phospho-D-ribosyl)glycinamide <-> N2-Formyl-N1-(5-phospho-D-ribosyl)glycinamide + H+ + 5,6,7,8-Tetrahydrofolate in the cytosol. Phosphoribosylglycinamide formyltransferase (EC 2.1.2.2), encoded by WP_067851047.1.
- ATP + N2-Formyl-N1-(5-phospho-D-ribosyl)glycinamide + L-Glutamine + H2O -> ADP + 2-(Formamido)-N1-(5-phospho-D-ribosyl)acetamidine + L-Glutamate + H+ + Phosphate in the cytosol. Phosphoribosylformylglycinamidine synthase (EC 6.3.5.3), encoded by WP_067851550.1.
- ATP + 2-(Formamido)-N1-(5-phospho-D-ribosyl)acetamidine -> ADP + 5-amino-1-(5-phospho-D-ribosyl)imidazole + 2 H+ + Phosphate in the cytosol. Phosphoribosylaminoimidazole synthase (EC 6.3.3.1), encoded by WP_067851555.1.
- 5-amino-1-(5-phospho-D-ribosyl)imidazole + ATP + Bicarbonate -> 5-phosphoribosyl-5-carboxyaminoimidazole + ADP + H+ + Phosphate in the cytosol. Phosphoribosylaminoimidazole carboxylase (EC 6.3.4.18), encoded by WP_067851633.1.
- 5-amino-1-(5-phospho-D-ribosyl)imidazole-4-carboxylate <-> 5-phosphoribosyl-5-carboxyaminoimidazole in the cytosol. Phosphoribosylaminoimidazole carboxylase (mutase rxn) (EC 5.4.99.18), encoded by WP_067851633.1.
- L-Aspartate + Carbamoyl phosphate -> N-Carbamoyl-L-aspartate + H+ + Phosphate in the cytosol. Aspartate carbamoyltransferase (EC 2.1.3.2), encoded by WP_067849994.1.
- (S)-Dihydroorotate + H2O <-> N-Carbamoyl-L-aspartate + H+ in the cytosol. Dihydroorotase (EC 3.5.2.3), encoded by WP_067849871.1 or WP_067849994.1.
- ATP + L-Glutamine + H2O + UTP -> ADP + CTP + L-Glutamate + 2 H+ + Phosphate in the cytosol. CTP synthase (glutamine) (EC 6.3.4.2), encoded by WP_067846723.1.
- (S)-Dihydroorotate + Ubiquinone-8 -> Orotate + Ubiquinol-8 in the cytosol. Dihydoorotic acid dehydrogenase (quinone8), encoded by WP_067849762.1.
- Orotidine 5'-phosphate + Diphosphate <-> Orotate + 5-Phospho-alpha-D-ribose 1-diphosphate in the cytosol. Orotate phosphoribosyltransferase (EC 2.4.2.10), encoded by WP_067849867.1.
- L-Glutamine + H2O + 5-Phospho-alpha-D-ribose 1-diphosphate -> L-Glutamate + Diphosphate + 5-Phospho-beta-D-ribosylamine in the cytosol. Glutamine phosphoribosyldiphosphate amidotransferase (EC 2.4.2.14), encoded by WP_067851553.1.
- ATP + Glycine + 5-Phospho-beta-D-ribosylamine <-> ADP + N1-(5-Phospho-D-ribosyl)glycinamide + H+ + Phosphate in the cytosol. Phosphoribosylglycinamide synthase (EC 6.3.4.13), encoded by WP_067851558.1.
- (S)-Dihydroorotate + Menaquinone 8 -> Menaquinol 8 + Orotate in the cytosol. Dihydroorotic acid (menaquinone-8), encoded by WP_067849762.1.
- (S)-Dihydroorotate + O2 -> Hydrogen peroxide + Orotate in the cytosol. Dihydoorotic acid dehydrogenase  irreversible (EC 1.3.99.11), encoded by WP_067849762.1.
- H2O + IMP + Nicotinamide adenine dinucleotide -> H+ + Nicotinamide adenine dinucleotide - reduced + Xanthosine 5'-phosphate in the cytosol. IMP dehydrogenase (EC 1.1.1.205), encoded by WP_067845639.1 or WP_067851704.1.
- ATP + L-Glutamine + H2O + Xanthosine 5'-phosphate -> AMP + L-Glutamate + GMP + 2 H+ + Diphosphate in the cytosol. GMP synthase (EC 6.3.5.2), encoded by WP_067851542.1.
- H+ + Orotidine 5'-phosphate -> CO2 + UMP in the cytosol. Orotidine-5'-phosphate decarboxylase (EC 4.1.1.23), encoded by WP_067849989.1.
- 5-amino-1-(5-phospho-D-ribosyl)imidazole-4-carboxylate + L-Aspartate + ATP -> (S)-2-[5-Amino-1-(5-phospho-D-ribosyl)imidazole-4-carboxamido]succinate + ADP + H+ + Phosphate in the cytosol. Phosphoribosylaminoimidazolesuccinocarboxamide synthase (EC 6.3.2.6), encoded by WP_067851546.1.

Genes: WP_067851544.1, WP_067845496.1, WP_067851556.1, WP_067851633.1, WP_067849994.1, WP_067846723.1, WP_067849762.1, WP_067849871.1, WP_067851047.1, WP_067851553.1, WP_067851542.1, WP_067845639.1, WP_067851704.1, WP_067849989.1, WP_067849867.1, WP_067851558.1, WP_067851555.1, WP_067851546.1, WP_067851550.1

Subsystem: Purine and Pyrimidine Biosynthesis